Cellular respiration > oxidative phosphorylation > NADH dehydrogenase complex > non-core modules > beta subcomplex > component NDUFB7
Solanum lycopersicum, MapMan bin assignment (PLAZA 5.0)

Identifier: 2.4.1.4.2.5
Parent bin: Cellular respiration > oxidative phosphorylation > NADH dehydrogenase complex > non-core modules > beta subcomplex

Genes assigned to this bin (1):
- LOC101255084 (putative NADH dehydrogenase [ubiquinone] 1 beta subcomplex subunit 7)
